MapMan bin: Secondary metabolism > terpenoids > terpene biosynthesis
Species: Zoysia japonica ssp. nagirizaki
Database: MapMan bin assignment (PLAZA 5.0)
Identifier: 9.1.4
Parent bin: Secondary metabolism > terpenoids
Child terms with annotated genes: Secondary metabolism > terpenoids > terpene biosynthesis > isopentenyl phosphate kinase (1); Secondary metabolism > terpenoids > terpene biosynthesis > mono-/sesquiterpene-/diterpene synthase (10); Secondary metabolism > terpenoids > terpene biosynthesis > triterpenoid synthase (1)

Secondary metabolism > terpenoids > terpene biosynthesis > isopentenyl phosphate kinase (1):
- Zjn_sc00040.1.g00820.1.sm.mkhc

Secondary metabolism > terpenoids > terpene biosynthesis > mono-/sesquiterpene-/diterpene synthase (10):
- Zjn_sc00002.1.g00810.1.am.mk
- Zjn_sc00003.1.g00160.1.am.mk
- Zjn_sc00024.1.g00060.1.sm.mk
- Zjn_sc00037.1.g05810.1.sm.mk
- Zjn_sc00057.1.g00200.1.am.mk
- Zjn_sc00071.1.g01640.1.am.mk
- Zjn_sc00071.1.g01650.1.am.mk
- Zjn_sc00089.1.g00450.1.am.mk
- Zjn_sc00111.1.g00610.1.am.mk
- Zjn_sc00155.1.g00890.1.sm.mk

Secondary metabolism > terpenoids > terpene biosynthesis > triterpenoid synthase (1):
Zjn_sc00037.1.g04700.1.sm.mkhc
